Path2Models BMID000000141994: Carbon fixation pathways in prokaryotes
Organism: Oceanimonas sp. (strain GK1)
29 reactions and 75 genes.
The model assigns no subsystems; reactions are grouped by the KEGG pathway of their KEGG reaction, so a group may be only a fragment of its pathway. Arrows are two-way because the pipeline did not curate directions.

1. Succinate:CoA ligase (ADP-forming) (MNXR4958_i), EC 6.2.1.4, 6.2.1.5
   ADP + phosphate + succinyl-CoA(5-) <-> CoA + succinate(2-) + ATP  (intracellular)
   Genes: GU3_09315 or GU3_09320
   KEGG R00405

2. Succinate:(acceptor) oxidoreductase (MNXR55430_i), EC 1.3.5.1, 1.3.99.1
   H(+) + succinate(2-) + FAD <-> H(+) + FADH2 + fumarate(2-)  (intracellular)
   Genes: GU3_09285 or GU3_09290 or GU3_09295 or GU3_09300
   KEGG R00408

3. (S)-malate hydro-lyase (fumarate-forming) (MNXR2338_i), EC 4.2.1.2
   H2O + fumarate(2-) <-> (S)-malate  (intracellular)
   Genes: GU3_01345 or GU3_09755 or MetaCyc_GI6E_274_MONOMER or MetaCyc_GI6E_1676_MONOMER or MetaCyc_GI6E_2026_MONOMER
   KEGG R01082

4. (S)-malate:NAD+ oxidoreductase (MNXR3464_i), EC 1.1.1.299, 1.1.1.37, 1.1.1.38
   H(+) + NADH(2-) + oxaloacetate <-> NAD(+) + (S)-malate  (intracellular)
   Genes: GU3_15230
   KEGG R00342

5. succinyl-CoA:malate CoA-transferase (MNXR14596_i), EC 2.8.3.-
   succinyl-CoA(5-) + (S)-malate <-> (S)-malyl-CoA + succinate(2-)  (intracellular)
   Genes: GU3_09315 or GU3_09320
   KEGG R00406

6. (3S)-3-carboxy-3-hydroxypropanoyl-CoA glyoxylate-lyase (acetyl-CoA-forming) (MNXR7109_i), EC 4.1.3.24
   acetyl-CoA(4-) + glyoxylate <-> (S)-malyl-CoA  (intracellular)
   KEGG R00473

7. (S)-3-Hydroxybutanoyl-CoA:NAD+ oxidoreductase (MNXR2899_i), EC 1.1.1.157, 1.1.1.211, 1.1.1.35
   H(+) + NADH(2-) + acetoacetyl-CoA(4-) <-> (S)-3-hydroxybutanoyl-CoA(4-) + NAD(+)  (intracellular)
   Genes: GU3_01845 or GU3_11625
   KEGG R01975

8. (S)-3-Hydroxybutanoyl-CoA hydro-lyase (MNXR1863_i), EC 4.2.1.-, 4.2.1.116, 4.2.1.17, 4.2.1.55
   H2O + crotonoyl-CoA(4-) <-> (S)-3-hydroxybutanoyl-CoA(4-)  (intracellular)
   Genes: GU3_01845 or GU3_11625 or MetaCyc_GI6E_3143_MONOMER or MetaCyc_GI6E_3144_MONOMER or MetaCyc_GI6E_3150_MONOMER or MetaCyc_GI6E_3284_MONOMER
   KEGG R03026

9. 5-methyltetrahydrofolate:NAD+ oxidoreductase (MNXR3644_i), EC 1.5.1.20
   H(+) + NADH(2-) + (6R)-5,10-methylenetetrahydrofolate <-> 5-methyltetrahydrofolate(2-) + NAD(+)  (intracellular)
   Genes: GU3_03525 or MetaCyc_GI6E_731_MONOMER
   KEGG R07168

10. isocitrate hydro-lyase (cis-aconitate-forming) (MNXR30609_i), EC 4.2.1.3
   H2O + cis-aconitate(3-) <-> isocitrate(3-)  (intracellular)
   Genes: GU3_07390 or GU3_09930 or GU3_15320
   KEGG R01900

11. Isocitrate:NADP+ oxidoreductase (decarboxylating) (MNXR31729_i), EC 1.1.1.42
   CO(2) + 2-oxoglutarate + NADPH <-> NADP(+) + isocitrate(3-)  (intracellular)
   Genes: GU3_00335 or GU3_06935
   KEGG R00267

12. 3-oxopropanoate:NADP+ oxidoreductase (CoA-malonylating) (MNXR8994_i), EC 1.2.1.-, 1.2.1.18, 1.2.1.75
   H(+) + malonyl-CoA(5-) + NADPH <-> CoA + 3-oxopropanoate + NADP(+)  (intracellular)
   Genes: GU3_12635 or GU3_15195
   KEGG R00740

13. 5,10-methylenetetrahydrofolate:NADP+ oxidoreductase (MNXR3642_i), EC 1.5.1.5
   (6R)-5,10-methylenetetrahydrofolate + NADP(+) <-> (6R)-5,10-methenyltetrahydrofolate + NADPH  (intracellular)
   Genes: GU3_07625 or MetaCyc_GI6E_1596_MONOMER
   KEGG R01220

14. 5,10-Methenyltetrahydrofolate 5-hydrolase (decyclizing) (MNXR3641_i), EC 3.5.4.9, 6.3.4.3
   H2O + (6R)-5,10-methenyltetrahydrofolate <-> H(+) + 10-formyltetrahydrofolate(2-)  (intracellular)
   Genes: GU3_07625 or MetaCyc_GI6E_1596_MONOMER
   KEGG R01655

15. Formate:tetrahydrofolate ligase (ADP-forming) (MNXR2319_i), EC 3.5.4.9, 6.3.4.3
   ATP + formate + (6S)-5,6,7,8-tetrahydrofolate <-> 10-formyltetrahydrofolate(2-) + ADP + phosphate  (intracellular)
   Genes: GU3_06355 or GU3_14130 or GU3_14195 or MetaCyc_GI6E_1596_MONOMER
   KEGG R00943

16. formate:NADP+ oxidoreductase (MNXR6148_i), EC 1.2.1.2, 1.2.1.43
   formate + NADP(+) <-> CO(2) + NADPH  (intracellular)
   Genes: GU3_07785 or GU3_07790 or GU3_07795 or MetaCyc_GI6E_223_MONOMER or MetaCyc_GI6E_1628_MONOMER or MetaCyc_GI6E_1630_MONOMER
   KEGG R00134

17. phosphate:oxaloacetate carboxy-lyase (adding phosphate;phosphoenolpyruvate-forming) (MNXR4381_i), EC 4.1.1.31
   H(+) + oxaloacetate + phosphate <-> CO(2) + H2O + phosphoenolpyruvate  (intracellular)
   Genes: GU3_00995 or GU3_01075
   KEGG R00345

18. pyruvate:ferredoxin 2-oxidoreductase (CoA-acetylating) (MNXR56605_i), EC 1.2.7.-, 1.2.7.1
   H(+) + CO(2) + reduced ferredoxin + acetyl-CoA(4-) <-> CoA + oxidized ferredoxin + pyruvate  (intracellular)
   Genes: GU3_11715 or GU3_11720 or GU3_11725 or GU3_15335 or GU3_15340 or GU3_15345
   KEGG R01196

19. 2-oxoglutarate:ferredoxin oxidoreductase (decarboxylating) (MNXR3972_i), EC 1.2.7.3
   2 H(+) + CO(2) + 2 reduced ferredoxin + succinyl-CoA(5-) <-> CoA + 2 oxidized ferredoxin + 2-oxoglutarate  (intracellular)
   Genes: GU3_09305 or GU3_09310 or GU3_15335
   KEGG R01197

20. ATP:pyruvate,water phosphotransferase (MNXR4414_i), EC 2.7.9.2
   H2O + pyruvate + ATP <-> 2 H(+) + AMP + phosphoenolpyruvate + phosphate  (intracellular)
   Genes: GU3_12055 or GU3_10965 or MetaCyc_GI6E_2500_MONOMER
   KEGG R00199

21. Pyruvate:carbon-dioxide ligase (ADP-forming) (MNXR4112_i), EC 6.4.1.1
   pyruvate + ATP + bicarbonate <-> H(+) + oxaloacetate + ADP + phosphate  (intracellular)
   Genes: GU3_15045 or GU3_15050 or GU3_15055 or MetaCyc_GI6E_1198_MONOMER
   KEGG R00344

22. acetyl-CoA:oxaloacetate C-acetyltransferase [(pro-S)-carboxymethyl-forming, ADP-phosphorylating] (MNXR389_i), EC 2.3.3.8, 4.1.3.6
   CoA + citrate + ATP <-> acetyl-CoA(4-) + oxaloacetate + ADP + phosphate  (intracellular)
   Genes: GU3_09280 or GU3_13905
   KEGG R00352

23. Acetate:CoA ligase (AMP-forming) (MNXR453_i), EC 6.2.1.1
   diphosphate(3-) + AMP + acetyl-CoA(4-) <-> CoA + acetate + ATP  (intracellular)
   Genes: GU3_05705 or GU3_11730 or MetaCyc_GI6E_1201_MONOMER or MetaCyc_GI6E_2433_MONOMER
   KEGG R00235

24. ATP:acetate phosphotransferase (MNXR390_i), EC 2.7.2.1, 2.7.2.15
   acetyl phosphate(2-) + ADP <-> acetate + ATP  (intracellular)
   Genes: GU3_05590 or MetaCyc_GI6E_1178_MONOMER
   KEGG R00315

25. Acetyl-CoA:acetyl-CoA C-acetyltransferase (MNXR341_i), EC 2.3.1.16, 2.3.1.9
   CoA + acetoacetyl-CoA(4-) <-> 2 acetyl-CoA(4-)  (intracellular)
   Genes: GU3_11250 or GU3_15200
   KEGG R00238

26. acetyl-CoA:phosphate acetyltransferase (MNXR4502_i), EC 2.3.1.8
   CoA + acetyl phosphate(2-) <-> acetyl-CoA(4-) + phosphate  (intracellular)
   Genes: GU3_05595 or GU3_15890 or MetaCyc_GI6E_1179_MONOMER or MetaCyc_GI6E_3284_MONOMER
   KEGG R00230

27. Acetyl-CoA:carbon-dioxide ligase (ADP-forming) (MNXR358_i), EC 6.4.1.2
   H(+) + malonyl-CoA(5-) + ADP + phosphate <-> acetyl-CoA(4-) + ATP + bicarbonate  (intracellular)
   Genes: GU3_05690 or GU3_05695 or GU3_11840 or GU3_12910
   KEGG R00742

28. citrate hydro-lyase (cis-aconitate-forming) (MNXR443_i), EC 4.2.1.3, 4.2.1.4
   H2O + cis-aconitate(3-) <-> citrate  (intracellular)
   Genes: GU3_07390 or GU3_09930 or GU3_15320 or MetaCyc_GI6E_1547_MONOMER or MetaCyc_GI6E_2061_MONOMER or MetaCyc_GI6E_3171_MONOMER
   KEGG R01325

29. 3-Hydroxypropionyl-CoA hydro-lyase (MNXR4458_i), EC 4.2.1.116, 4.2.1.17
   H2O + acryloyl-CoA(4-) <-> 3-hydroxypropanoyl-CoA(4-)  (intracellular)
   Genes: GU3_01845 or GU3_11625
   KEGG R03045